Organism: Oryza brachyantha
Source: MapMan bin assignment (PLAZA 5.0)

Large subunit (1):
OB02G11900

Small subunit (1):
OB02G33680

MapMan bin: Amino acid metabolism > biosynthesis > pyruvate family > pyruvate-derived amino acids > leucine > isopropylmalate isomerase heterodimer
Identifier: 4.1.3.2.5.2
Parent bin: Amino acid metabolism > biosynthesis > pyruvate family > pyruvate-derived amino acids > leucine
Child terms with annotated genes: Amino acid metabolism > biosynthesis > pyruvate family > pyruvate-derived amino acids > leucine > isopropylmalate isomerase heterodimer > large subunit (1); Amino acid metabolism > biosynthesis > pyruvate family > pyruvate-derived amino acids > leucine > isopropylmalate isomerase heterodimer > small subunit (1)
